# C5-Branched dibasic acid metabolism - Roseburia hominis
KEGG pathway rho00660
Organism: Roseburia hominis (Prokaryotes > Bacteria > Clostridia > Roseburia)
Derived from the reference map by orthology, which does not show that the pathway is active here.
Class: Metabolism > Carbohydrate metabolism

## Isoleucine biosynthesis, pyruvate => 2-oxobutanoate (module M00535, partly present)
1) Pyruvate => (R)-2-Methylmalate. Reaction R07399. No gene is listed for this step.
2) (R)-2-Methylmalate <=> 2-Methylmaleate. (R)-2-Methylmalate <=> 2-Methylmaleate + H2O (R03896, EC 4.2.1.35). Catalysed by 3-isopropylmalate/(R)-2-methylmalate dehydratase large subunit: RHOM_08030; 3-isopropylmalate/(R)-2-methylmalate dehydratase small subunit: leuD (RHOM_08025).
3) 2-Methylmaleate <=> D-erythro-3-Methylmalate. 2-Methylmaleate + H2O <=> D-erythro-3-Methylmalate (R03898, EC 4.2.1.35). Catalysed by 3-isopropylmalate/(R)-2-methylmalate dehydratase large subunit: RHOM_08030; 3-isopropylmalate/(R)-2-methylmalate dehydratase small subunit: leuD.
4) D-erythro-3-Methylmalate <=> 2-Oxobutanoate. 2-Oxobutanoate + CO2 + NADH + H+ <=> D-erythro-3-Methylmalate + NAD+ (R00994, EC 1.1.1.85). Catalysed by 3-isopropylmalate dehydrogenase: RHOM_06220.

## Further reactions
- Pyruvate => (S)-2-Acetolactate. (S)-2-Acetolactate + CO2 <=> 2 Pyruvate (R00226, EC 2.2.1.6). Catalysed by acetolactate synthase I/II/III large subunit: RHOM_06230, RHOM_04460; acetolactate synthase I/III small subunit: RHOM_08065, RHOM_04465.
